L-homocysteine biosynthesis in Coffea canephora

Class: Amino-acid biosynthesis. Proteins placed by automatic annotation (unreviewed entries).

Sub-pathway: L-homocysteine from S-adenosyl-L-homocysteine
Step 1 of 1: adenosylhomocysteinase (EC 3.13.2.1). Genes: GSCOC_T00033270001 (A0A068UUC6), GSCOC_T00042640001 (A0A068V5B2)
  S-adenosyl-L-homocysteine + H2O = L-homocysteine + adenosine [RHEA:21708]
